# NRP1
Organism: Canis lupus familiaris

Receptors in cell-cell communication lists:
1. NRP1: listed by ConnectomeDB2025; inferred from the human pair; PMID 15695515